Pathway: Lysosome - Argiope bruennichi (wasp spider)
KEGG pathway abru04142
Organism: Argiope bruennichi (wasp spider) (Eukaryotes > Animals > other Arthropods > Chelicerates)
The steps and any description are KEGG's general ones. This genome's genes are matched to them by orthology.
Class: Cellular Processes > Transport and catabolism

Genes:
Vha100-1 (129963644): V-type proton ATPase 116 kDa subunit a 1-like isoform X1 [K02154]
129980813: V-type proton ATPase 116 kDa subunit a 1-like isoform X1 [K02154]
VhaAC39-1 (129963077): V-type proton ATPase subunit d 1 [K02146]
VhaSFD (129975234): V-type proton ATPase subunit H-like isoform X1 [K02144]
129962844: V-type proton ATPase subunit H-like [K02144]
129960488: uncharacterized protein LOC129960488 [K03662]
129968217: V-type proton ATPase 16 kDa proteolipid subunit c-like [K02155]
129958663: V-type proton ATPase 16 kDa proteolipid subunit c-like [K02155]
129962187: V-type proton ATPase 16 kDa proteolipid subunit c-like [K02155]
129966677: V-type proton ATPase 21 kDa proteolipid subunit c''-like [K03661]
Rbcn-3A (129961682): dmX-like protein 2 isoform X1 [K24155]
Rbcn-3B (129962490): WD repeat-containing protein 7-like isoform X1 [K24738]
129966676: oxidation resistance protein 1-like isoform X1 [K25442]
129968938: lysosomal protective protein-like [K13289; EC 3.4.16.5]
129968477: dipeptidyl peptidase 1-like [K01275; EC 3.4.14.1]
129968616: dipeptidyl peptidase 1-like [K01275; EC 3.4.14.1]
129981854: lysosomal aspartic protease-like [K01379; EC 3.4.23.5]
129980534: lysosomal aspartic protease-like [K01379; EC 3.4.23.5]
129969179: cathepsin L-like [K01373; EC 3.4.22.41]
129969083: procathepsin L-like [K01365; EC 3.4.22.15]
129958253: procathepsin L-like isoform X1 [K01365; EC 3.4.22.15]
129971215: procathepsin L-like [K01365; EC 3.4.22.15]
129960395: procathepsin L-like [K01365; EC 3.4.22.15]
129980556: procathepsin L-like [K01365; EC 3.4.22.15]
129980559: procathepsin L-like [K01365; EC 3.4.22.15]
129980560: procathepsin L-like [K01365; EC 3.4.22.15]
129980561: procathepsin L-like [K01365; EC 3.4.22.15]
129980562: procathepsin L-like isoform X1 [K01365; EC 3.4.22.15]
129980563: procathepsin L-like [K01365; EC 3.4.22.15]
129980564: procathepsin L-like [K01365; EC 3.4.22.15]
129980565: procathepsin L-like [K01365; EC 3.4.22.15]
129980566: procathepsin L-like [K01365; EC 3.4.22.15]
129980567: procathepsin L-like [K01365; EC 3.4.22.15]
129980568: procathepsin L-like [K01365; EC 3.4.22.15]
129980627: uncharacterized protein LOC129980627 [K01365; EC 3.4.22.15]
129980977: procathepsin L-like [K01365; EC 3.4.22.15]
129980978: procathepsin L-like isoform X1 [K01365; EC 3.4.22.15]
129980979: procathepsin L-like isoform X1 [K01365; EC 3.4.22.15]
129961968: cathepsin O-like [K01374; EC 3.4.22.42]
129966556: legumain-like [K01369; EC 3.4.22.34]
129971912: legumain-like [K01369; EC 3.4.22.34]
129972186: legumain-like [K01369; EC 3.4.22.34]
129974888: beta-galactosidase-like isoform X1 [K12309; EC 3.2.1.23]
129974890: beta-galactosidase-like [K12309; EC 3.2.1.23]
129974891: beta-galactosidase-like [K12309; EC 3.2.1.23]
129974892: beta-galactosidase-like isoform X1 [K12309; EC 3.2.1.23]
129983765: lysosomal alpha-glucosidase-like [K12316; EC 3.2.1.20]
129983835: lysosomal alpha-glucosidase-like [K12316; EC 3.2.1.20]
129984414: lysosomal alpha-glucosidase-like [K12316; EC 3.2.1.20]
129984475: lysosomal alpha-glucosidase-like [K12316; EC 3.2.1.20]
129980533: lysosomal acid glucosylceramidase-like [K01201; EC 3.2.1.45]
129960065: alpha-L-iduronidase-like isoform X1 [K01217; EC 3.2.1.76]
129958128: alpha-N-acetylgalactosaminidase-like [K01204; EC 3.2.1.49]
129960516: alpha-N-acetylgalactosaminidase-like [K01204; EC 3.2.1.49]
129961831: alpha-galactosidase A-like [K01204; EC 3.2.1.49]
Naglu (129960598): alpha-N-acetylglucosaminidase-like [K01205; EC 3.2.1.50]
129960213: beta-glucuronidase-like isoform X1 [K01195; EC 3.2.1.31]
Fuca (129991590): alpha-L-fucosidase-like isoform X1 [K01206; EC 3.2.1.51]
129966958: beta-hexosaminidase subunit beta-like [K12373; EC 3.2.1.52]
129974924: beta-hexosaminidase subunit alpha-like [K12373; EC 3.2.1.52]
beta-Man (129983738): beta-mannosidase-like [K01192; EC 3.2.1.25]
129967021: lysosomal alpha-mannosidase-like [K12311; EC 3.2.1.24]
LManII (129971400): lysosomal alpha-mannosidase-like isoform X1 [K12311; EC 3.2.1.24]
129968573: arylsulfatase B-like isoform X1 [K01135; EC 3.1.6.12]
129968574: arylsulfatase B-like [K01135; EC 3.1.6.12]
129968783: arylsulfatase B-like isoform X1 [K01135; EC 3.1.6.12]
129968785: arylsulfatase B-like [K01135; EC 3.1.6.12]
129968786: arylsulfatase B-like [K01135; EC 3.1.6.12]
129958218: arylsulfatase B-like isoform X1 [K01135; EC 3.1.6.12]
129968898: arylsulfatase B-like [K01135; EC 3.1.6.12]
129969366: arylsulfatase B-like [K01135; EC 3.1.6.12]
129960292: arylsulfatase B-like [K01135; EC 3.1.6.12]
129960922: arylsulfatase B-like [K01135; EC 3.1.6.12]
129963257: arylsulfatase B-like [K01135; EC 3.1.6.12]
129965581: arylsulfatase B-like isoform X1 [K01135; EC 3.1.6.12]
129984049: N-acetylgalactosamine-6-sulfatase-like [K01132; EC 3.1.6.4]
129964668: N-acetylglucosamine-6-sulfatase-like [K01137; EC 3.1.6.14]
Ids (129962674): iduronate 2-sulfatase-like [K01136; EC 3.1.6.13]
Sgsh (129962412): N-sulphoglucosamine sulphohydrolase-like isoform X1 [K01565; EC 3.10.1.1]
129987985: gastric triacylglycerol lipase-like [K01052; EC 3.1.1.13]
129963114: phospholipase A2 group XV-like isoform X1 [K06129; EC 3.1.1.5]
129964053: phospholipase A2 group XV-like [K06129; EC 3.1.1.5]
129971146: deoxyribonuclease-2-like isoform X1 [K01158; EC 3.1.22.1]
129973005: deoxyribonuclease-2-like [K01158; EC 3.1.22.1]
129981688: testicular acid phosphatase homolog [K14410; EC 3.1.3.2]
129981689: testicular acid phosphatase homolog [K14410; EC 3.1.3.2]
129981850: prostatic acid phosphatase-like [K14410; EC 3.1.3.2]
129981924: prostatic acid phosphatase-like [K14410; EC 3.1.3.2]
129968248: testicular acid phosphatase homolog [K14410; EC 3.1.3.2]
129985224: prostatic acid phosphatase-like [K14410; EC 3.1.3.2]
129980606: prostatic acid phosphatase-like [K14410; EC 3.1.3.2]
129981372: testicular acid phosphatase homolog [K14410; EC 3.1.3.2]
129981374: prostatic acid phosphatase-like [K14410; EC 3.1.3.2]
129981534: lysosomal acid phosphatase-like [K14410; EC 3.1.3.2]
129964005: tartrate-resistant acid phosphatase type 5-like [K14379; EC 3.1.3.2]
129965879: sphingomyelin phosphodiesterase-like isoform X1 [K12350; EC 3.1.4.12]
129968483: sphingomyelin phosphodiesterase-like [K12350; EC 3.1.4.12]
129969640: N(4)-(Beta-N-acetylglucosaminyl)-L-asparaginase- like isoform X1 [K01444; EC 3.5.1.26]
Sap-r (129981935): uncharacterized protein LOC129981935 isoform X1 [K12382]
129969292: uncharacterized protein LOC129969292 [K12383]
129969472: ganglioside GM2 activator-like [K12383]
129969704: uncharacterized protein LOC129969704 [K12383]
129959041: ganglioside GM2 activator-like isoform X1 [K12383]
Ppt1 (129981956): palmitoyl-protein thioesterase 1-like [K01074; EC 3.1.2.22]
129968625: lysosome-associated membrane glycoprotein 1-like [K06528]
129969368: lysosome-associated membrane glycoprotein 2-like [K06528]
129984031: CD63 antigen-like [K06497]
129963156: tetraspanin-18-like [K06497]
129958335: lysosome membrane protein 2-like [K12384]
129958336: lysosome membrane protein 2-like isoform X1 [K12384]
129966376: NPC intracellular cholesterol transporter 1-like [K12385]
129966718: NPC intracellular cholesterol transporter 1-like [K12385]
129959104: NPC intracellular cholesterol transporter 1-like isoform X1 [K12385]
129971255: NPC intracellular cholesterol transporter 1-like isoform X1 [K12385]
129965743: NPC intracellular cholesterol transporter 1-like [K12385]
129966053: NPC intracellular cholesterol transporter 2-like [K13443]
129957410: NPC intracellular cholesterol transporter 2 homolog a-like [K13443]
129957411: NPC intracellular cholesterol transporter 2 homolog a-like isoform X1 [K13443]
129958941: NPC intracellular cholesterol transporter 2 homolog a-like [K13443]
129960952: mite group 2 allergen-like Ixo r 2 [K13443]
Ctns (129975846): cystinosin-like isoform X1 [K12386]
129983879: putative inorganic phosphate cotransporter isoform X1 [K12301]
129984576: sialin-like [K12301]
129984915: sialin-like [K12301]
129984916: putative inorganic phosphate cotransporter [K12301]
129984918: sialin-like [K12301]
129957185: putative inorganic phosphate cotransporter [K12301]
129985017: putative inorganic phosphate cotransporter [K12301]
129971093: sialin-like [K12301]
129971098: sialin-like [K12301]
129989373: sialin-like isoform X1 [K12301]
129989374: sialin-like isoform X1 [K12301]
129971517: putative inorganic phosphate cotransporter isoform X1 [K12301]
129971774: sialin-like [K12301]
129971775: putative inorganic phosphate cotransporter [K12301]
129971776: sialin-like [K12301]
129971777: sialin-like [K12301]
129971779: vesicular glutamate transporter 2.2-like [K12301]
129971780: sialin-like [K12301]
129971868: putative inorganic phosphate cotransporter [K12301]
129971871: putative inorganic phosphate cotransporter [K12301]
129971875: putative inorganic phosphate cotransporter [K12301]
129972126: sialin-like isoform X1 [K12301]
129972199: putative inorganic phosphate cotransporter [K12301]
129972376: putative inorganic phosphate cotransporter isoform X1 [K12301]
129972409: sodium-dependent phosphate transport protein 1-like isoform X1 [K12301]
129972423: putative inorganic phosphate cotransporter [K12301]
129972469: putative inorganic phosphate cotransporter isoform X1 [K12301]
129972517: sialin-like isoform X1 [K12301]
129972617: sialin-like [K12301]
129972667: sialin-like [K12301]
129972690: sialin-like [K12301]
129972760: sialin-like [K12301]
129972782: sialin-like [K12301]
129972844: sialin-like isoform X1 [K12301]
129972896: vesicular glutamate transporter 3-like [K12301]
129972899: sialin-like [K12301]
129972927: sialin-like [K12301]
129973086: sialin-like [K12301]
129963551: putative inorganic phosphate cotransporter isoform X1 [K12301]
129981008: sialin-like [K12301]
129980494: natural resistance-associated macrophage protein 2-like isoform X1 [K21398]
129980496: natural resistance-associated macrophage protein 2-like isoform X1 [K21398]
129959109: lysosomal-associated transmembrane protein 4A-like [K12387]
129980885: ATP-binding cassette sub-family A member 2-like isoform X1 [K05642]
129960204: sialomucin core protein 24-like [K06546]
Cln3 (129960365): battenin-like isoform X1 [K12389]
129984580: uncharacterized protein LOC129984580 [K12307]
Hgsnat (129988031): heparan-alpha-glucosaminide N-acetyltransferase-like isoform X1 [K10532; EC 2.3.1.78]
129966872: formylglycine-generating enzyme-like [K13444; EC 1.8.3.7]
Gnptab (129981140): N-acetylglucosamine-1-phosphotransferase subunits alpha/beta-like [K08239; EC 2.7.8.17]
129984304: N-acetylglucosamine-1-phosphotransferase subunit gamma-like isoform X1 [K10087]
129963465: N-acetylglucosamine-1-phosphodiester alpha-N-acetylglucosaminidase-like [K01125; EC 3.1.4.45]
Lerp (129976551): cation-independent mannose-6-phosphate receptor-like isoform X1 [K06564]
129981884: cation-dependent mannose-6-phosphate receptor-like [K10089]
129966985: cation-dependent mannose-6-phosphate receptor-like [K10089]
Chc (129965531): clathrin heavy chain 1-like isoform X1 [K04646]
AP-1gamma (129960439): AP-1 complex subunit gamma-1-like isoform X1 [K12391]
AP-1-2beta (129959610): AP-1 complex subunit beta-1-like [K12392]
AP-1mu (129976284): AP-1 complex subunit mu-1 [K12393]
AP-1sigma (129979210): AP-1 complex subunit sigma-2-like isoform X1 [K12394]
129960193: AP-3 complex subunit delta-1-like [K12396]
rb (129970879): AP-3 complex subunit beta-1-like [K12397]
carmine (129963729): AP-3 complex subunit mu-1-like [K12398]
or (129957608): AP-3 complex subunit sigma-2-like [K12399]
129960539: AP-3 complex subunit sigma-2-like [K12399]
129981826: AP-4 complex subunit epsilon-1-like [K12400]
129972705: AP-4 complex subunit beta-1-like isoform X1 [K12401]
129975961: AP-4 complex subunit mu-1-like isoform X1 [K12402]
Gga (129985143): ADP-ribosylation factor-binding protein GGA1-like [K12404]
129966772: cell death-inducing p53-target protein 1-like [K19363]
129966867: cell death-inducing p53-target protein 1-like isoform X1 [K19363]
129969286: lipopolysaccharide-induced tumor necrosis factor-alpha factor homolog isoform X1 [K19363]
129959488: lipopolysaccharide-induced tumor necrosis factor-alpha factor homolog [K19363]
129962773: lipopolysaccharide-induced tumor necrosis factor-alpha factor homolog [K19363]
